Glycosaminoglycan degradation - Monoraphidium neglectum
KEGG pathway mng00531
Organism: Monoraphidium neglectum (Eukaryotes > Plants > Green algae > Chlorophyceae)
Projected from a reference pathway through KEGG orthologs, so not all of it need apply to this organism.
Class: Metabolism > Glycan biosynthesis and metabolism

Reactions:
* (GlcA)2 (GlcNAc)2 (S)2 => (GlcA)2 (GlcNAc)1 (S)2. G13038 + H2O <=> G13039 + N-Acetyl-D-glucosamine (R07816, EC 3.2.1.50). Catalysed by alpha-N-acetylglucosaminidase: MNEG_4926.
